Pathway: Toll-like receptor signaling pathway - Bipolaris zeicola
KEGG pathway bze04620
Organism: Bipolaris zeicola (Eukaryotes > Fungi > Ascomycetes > Dothideomycetes)
The steps and any description are KEGG's general ones. This genome's genes are matched to them by orthology.
Class: Organismal Systems > Immune system

Genes:
  COCCADRAFT_28424: hypothetical protein [K04392]
  COCCADRAFT_26367: hypothetical protein [K04371; EC 2.7.11.24]
  COCCADRAFT_91929: hypothetical protein [K04441; EC 2.7.11.24]
